Bacillus altitudinis BIM B-263

Carbohydrate-active enzymes of this genome, by CAZy family (locus or protein name [GenBank protein]).
Taxonomy ID: 293387
Lineage: cellular organisms; Bacteria; Bacillati; Bacillota; Bacilli; Caryophanales; Bacillaceae; Bacillus; complex; Bacillus altitudinis
Glycoside Hydrolases (GH) in 33 proteins; GlycosylTransferases (GT) in 40 proteins; Polysaccharide Lyases (PL) in 2 proteins; Carbohydrate Esterases (CE) in 10 proteins; Carbohydrate-Binding Modules (CBM) in 15 proteins

GH1
  INQ56_18395 [QOV49559.1]
  INQ56_11130 [QOV48226.1]
  INQ56_18255 [QOV49532.1]
  INQ56_01395 [QOV49953.1]
  INQ56_18750 [QOV49626.1]
  INQ56_18845 [QOV51632.1]
GH3
  INQ56_01000 [QOV49884.1]
GH4
  INQ56_09285 [QOV51409.1]
  INQ56_18085 [QOV49498.1]
  INQ56_03555 [QOV50355.1]
GH5
  INQ56_08210 [QOV51209.1]
GH9+CBM3
  INQ56_08195 [QOV51206.1]
GH10
  INQ56_08205 [QOV51208.1]
GH11
  INQ56_09650 [QOV47943.1]
GH13
  INQ56_03860 (TreC) [QOV50414.1]
GH16
  INQ56_02775 [QOV50212.1]
GH23
  INQ56_09740 [QOV47961.1]
  INQ56_05785 [QOV50756.1]
GH28
  INQ56_15520 [QOV49015.1]
GH30
  INQ56_09270 [QOV51406.1]
GH32
  INQ56_17825 [QOV51623.1]
GH38
  INQ56_01420 (MngB) [QOV49958.1]
GH42
  INQ56_18645 [QOV49605.1]
GH43+CBM6
  INQ56_09275 [QOV51407.1]
GH43+CBM91
  INQ56_09670 [QOV47947.1]
GH48
  INQ56_08200 [QOV51207.1]
GH51
  INQ56_13085 [QOV48582.1]
GH53
  INQ56_18640 [QOV49604.1]
GH73
  INQ56_16760 [QOV49250.1]
GH105
  INQ56_13845 [QOV48725.1]
GH126
  INQ56_02410 [QOV50149.1]
GH171
  INQ56_00995 [QOV49883.1]
GT1
  INQ56_16085 [QOV49124.1]
GT2
  INQ56_16405 [QOV49185.1]
  INQ56_15985 [QOV49104.1]
  INQ56_17785 [QOV49445.1]
  INQ56_16615 [QOV49224.1]
  INQ56_16710 [QOV51611.1]
  INQ56_15725 [QOV49056.1]
  INQ56_16000 [QOV49107.1]
  INQ56_02425 [QOV50152.1]
  INQ56_17740 [QOV51621.1]
  INQ56_16850 [QOV49268.1]
  INQ56_09995 [QOV48006.1]
  INQ56_17565 [QOV49403.1]
  INQ56_03665 [QOV50377.1]
  INQ56_03610 [QOV50366.1]
  INQ56_14020 [QOV48758.1]
  INQ56_04245 [QOV50488.1]
GT4
  INQ56_16730 [QOV49245.1]
  INQ56_10415 (BshA) [QOV48086.1]
  INQ56_16640 [QOV49229.1]
  INQ56_15995 [QOV49106.1]
  INQ56_16610 [QOV49223.1]
  INQ56_16005 [QOV49108.1]
  INQ56_16725 [QOV49244.1]
GT26
  INQ56_16750 [QOV49248.1]
GT28
  INQ56_07480 (MurG) [QOV51066.1]
  INQ56_10160 [QOV48039.1]
GT51
  INQ56_17465 [QOV49383.1]
  INQ56_14760 [QOV48874.1]
  INQ56_05120 [QOV50630.1]
  INQ56_10350 [QOV48074.1]
GT119
  INQ56_17865 [QOV49459.1]
  INQ56_07475 (SpovE) [QOV51065.1]
  INQ56_14330 (FtsW) [QOV48795.1]
  INQ56_07285 (FtsW) [QOV51030.1]
  INQ56_14325 (RodA) [QOV48794.1]
GT122
  INQ56_15990 [QOV49105.1]
GTnc
  INQ56_03615 [QOV50367.1]
  INQ56_17710 [QOV49432.1]
  INQ56_03605 [QOV50365.1]
PL1
  INQ56_18140 [QOV49509.1]
PL9
  INQ56_18070 [QOV49495.1]
CE4
  INQ56_03960 (PdaA) [QOV50434.1]
  INQ56_12060 [QOV48395.1]
  INQ56_08270 [QOV51221.1]
  INQ56_00955 (PdaB) [QOV49880.1]
  INQ56_16050 [QOV49117.1]
CE7
  INQ56_01875 [QOV50046.1]
CE8
  INQ56_09580 [QOV47930.1]
CE9
  INQ56_16310 (NagA) [QOV49166.1]
CE12
  INQ56_04110 [QOV50462.1]
CE14
  INQ56_10420 (Bshb1) [QOV48087.1]
CBM50
  INQ56_14455 [QOV48818.1]
  INQ56_10730 [QOV48149.1]
  INQ56_06200 [QOV50831.1]
  INQ56_12645 (SafA) [QOV48500.1]
  INQ56_06895 [QOV50961.1]
  INQ56_10695 [QOV48142.1]
  INQ56_12785 [QOV48526.1]
CBM50+CBM50
  INQ56_09770 [QOV47966.1]
  INQ56_04830 [QOV50579.1]
CBM50+CBM50+CBM50+CBM50
  INQ56_09860 [QOV47981.1]
CBM50+CBM50+GH18
  INQ56_00120 [QOV49741.1]
CBM63
  INQ56_11010 [QOV48202.1]